Pentose phosphate pathway - Luteimonas granuli
KEGG pathway lug00030
Organism: Luteimonas granuli (Prokaryotes > Bacteria > other Gammaproteobacteria > Luteimonas)
The steps and any description are KEGG's general ones. This genome's genes are matched to them by orthology.
Only part of this genome's gene assignments is listed here.
Class: Metabolism > Carbohydrate metabolism

[Pentose phosphate pathway, non-oxidative phase, fructose-6P => ribose-5P (module M00007, partly present)]
(1) D-Fructose 6-phosphate + D-Glyceraldehyde 3-phosphate <=> D-Erythrose 4-phosphate + D-Xylulose 5-phosphate (R01067, EC 2.2.1.1). Catalysed by transketolase: tkt (FPZ22_09515).
(2) D-Erythrose 4-phosphate + D-Fructose 6-phosphate <=> Sedoheptulose 7-phosphate + D-Glyceraldehyde 3-phosphate. Reaction R08575.
(3) Sedoheptulose 7-phosphate + D-Glyceraldehyde 3-phosphate <=> D-Ribose 5-phosphate + D-Xylulose 5-phosphate (R01641, EC 2.2.1.1). Catalysed by transketolase: tkt.
(4) D-Xylulose 5-phosphate <=> D-Ribulose 5-phosphate. Reaction R01529.
(5) D-Ribulose 5-phosphate <=> D-Ribose 5-phosphate. D-Ribose 5-phosphate <=> D-Ribulose 5-phosphate (R01056, EC 5.3.1.6). Catalysed by ribose 5-phosphate isomerase A: rpiA (FPZ22_09325).

[Further reactions]
* D-Glucono-1,5-lactone 6-phosphate => 6-Phospho-D-gluconate. D-Glucono-1,5-lactone 6-phosphate + H2O <=> 6-Phospho-D-gluconate (R02035, EC 3.1.1.31). Catalysed by 6-phosphogluconolactonase: pgl (FPZ22_13130).
* D-Fructose 1,6-bisphosphate <=> D-Glyceraldehyde 3-phosphate. D-Fructose 1,6-bisphosphate <=> Glycerone phosphate + D-Glyceraldehyde 3-phosphate (R01068, EC 4.1.2.13). Catalysed by fructose-bisphosphate aldolase, class I: FPZ22_04885.
* D-Fructose 1,6-bisphosphate => D-Fructose 6-phosphate. D-Fructose 1,6-bisphosphate + H2O <=> D-Fructose 6-phosphate + Orthophosphate (R00762, EC 3.1.3.11). Catalysed by fructose-1,6-bisphosphatase I: FPZ22_07370.
* D-Ribose <=> D-Ribose 5-phosphate. ATP + D-Ribose <=> ADP + D-Ribose 5-phosphate (R01051, EC 2.7.1.15). Catalysed by ribokinase: FPZ22_04705.
* alpha-D-Ribose 1-phosphate <=> D-Ribose 5-phosphate (R01057, EC 5.4.2.2). Catalysed by phosphomannomutase / phosphoglucomutase: FPZ22_06590.
* Deoxyribose <=> 2-Deoxy-D-ribose 5-phosphate. 2-Deoxy-D-ribose 5-phosphate + ADP <=> Deoxyribose + ATP (R02750, EC 2.7.1.15). Catalysed by ribokinase: FPZ22_04705.
